Target: CNOT7
Organism: Homo sapiens
Evidence: text mining, prediction, high-throughput screens or automatic expansion of pathway diagrams; not curated as such by hand
Identifier: Q9UIV1
Protein name: CCR4-NOT transcription complex subunit 7

Text-mined or predicted regulation:
- Transcription factors without a cited paper, each regulates transcription of CNOT7: EGR1 [ENCODE-proximal]; GATA3 [PAZAR, DoRothEA confidence D]